Biotin biosynthesis in Pedobacter puniceus

Class: Cofactor biosynthesis. Proteins placed by automatic annotation (unreviewed entries).

Sub-pathway: 7,8-diaminononanoate from 8-amino-7-oxononanoate (SAM route)
Step 1 of 1: adenosylmethionine--8-amino-7-oxononanoate transaminase (EC 2.6.1.62). Genes: bioA (GJJ64_16390, A0A7K0FS02)
  (8S)-8-amino-7-oxononanoate + S-adenosyl-L-methionine = S-adenosyl-4-methylsulfanyl-2-oxobutanoate + (7R,8S)-7,8-diammoniononanoate [RHEA:16861]

Sub-pathway: biotin from 7,8-diaminononanoate
Step 1 of 2: dethiobiotin synthase (EC 6.3.3.3). Genes: bioD (GJJ64_03810, A0A7K0FK62)
  (7R,8S)-7,8-diammoniononanoate + CO2 + ATP = (4R,5S)-dethiobiotin + ADP + phosphate + 3 H(+) [RHEA:15805]
  (7R,8S)-8-amino-7-(carboxyamino)nonanoate + ATP = (4R,5S)-dethiobiotin + ADP + phosphate + H(+) [RHEA:63684]
Step 2 of 2: biotin synthase (EC 2.8.1.6). Genes: bioB (GJJ64_04650, A0A7K0FM28)
  (4R,5S)-dethiobiotin + (sulfur carrier)-SH + 2 reduced [2Fe-2S]-[ferredoxin] + 2 S-adenosyl-L-methionine = (sulfur carrier)-H + biotin + 2 5'-deoxyadenosine + 2 L-methionine + 2 oxidized [2Fe-2S]-[ferredoxin] [RHEA:22060]
